Organism: Helicobacter macacae MIT 99-5501. Proteins placed by automatic annotation (unreviewed entries).

Sub-pathway: acetyl-CoA from acetate
Step 1 of 2: acetate kinase (EC 2.7.2.1). Genes: ackA (HMPREF2086_00763, V8CBC8)
  acetate + ATP = acetyl phosphate + ADP [RHEA:11352]

Pathway: acetyl-CoA biosynthesis (metabolic intermediate biosynthesis) in Helicobacter macacae MIT 99-5501.
